Organism: Bifidobacterium gallicum DSM 20093 = LMG 11596. Proteins placed by automatic annotation (unreviewed entries).

Sub-pathway: isocitrate from oxaloacetate
Step 1 of 2: citrate synthase (unknown stereospecificity) (EC 2.3.3.16); citrate (Si)-synthase (EC 2.3.3.1). Genes: BGLCM_0245 (A0A087ALC9)
  oxaloacetate + acetyl-CoA + H2O = citrate + CoA + H(+) [RHEA:16845]
Step 2 of 2: aconitate hydratase (EC 4.2.1.3). Genes: BGLCM_0748 (D1NT47)
  citrate = D-threo-isocitrate [RHEA:10336]

Sub-pathway: succinate from succinyl-CoA (ligase route)
Step 1 of 1: succinate--CoA ligase (ADP-forming) (EC 6.2.1.5); succinate--CoA ligase (GDP-forming) (EC 6.2.1.4). Genes: sucD (BGLCM_1048, D1NTL4), sucC (BGLCM_1049, D1NTL5)
  succinate + ATP + CoA = succinyl-CoA + ADP + phosphate [RHEA:17661]
  GTP + succinate + CoA = succinyl-CoA + GDP + phosphate [RHEA:22120]

Pathway: tricarboxylic acid cycle (carbohydrate metabolism) in Bifidobacterium gallicum DSM 20093 = LMG 11596.
